Butyrate Response Factor 1 (BRF1) binds and destabilizes mRNA

Organism: Saccharomyces cerevisiae
Source: Reactome R-SCE-450385; GO: regulation of mRNA stability (GO:0043488)

Inferred computationally, by protein orthology, from the curated human pathway; names of forms and residue numbers follow that pathway's proteins.

Evidence (PubMed): 12440953, 11719186, 15687258, 12704645, 16391004

Part of: Regulation of mRNA stability by proteins that bind AU-rich elements

Steps in order:

1. Butyrate Response Factor1 (BRF1) binds AU-rich element in 3' UTR of mRNA
Reaction: CTH1(1-338) + mRNA Transcript Targeted by BRF1 => BRF1:mRNA Complex
Takes place in: cytosol
Where:
  BRF1:mRNA Complex = complex of CTH1(1-338), mRNA Transcript Targeted by BRF1
Evidence (PubMed): 18326031, 17030608, 15538381, 12198173
Next: step 2, step 3

2. Protein Kinase B/Akt phosphorylates BRF1
Reaction: 2 ATP + BRF1:mRNA Complex => 2 ADP + Phosphorylated BRF1 (Ser92, Ser203):mRNA Complex
Takes place in: cytosol
Catalyst: Homologues of p-T308,S473-AKT1, protein serine/threonine kinase activity (EC 2.7.11.-)
Where:
  Phosphorylated BRF1 (Ser92, Ser203):mRNA Complex = complex of mRNA Transcript Targeted by BRF1, phospho-CTH1
  phospho-CTH1: with O-phospho-L-serine at 92, O-phospho-L-serine at 203
  Homologues of p-T308,S473-AKT1 = any of p-T308,S473-AKT1 (SCH9), p-T308,S473-AKT1 (YPK1)
  p-T308,S473-AKT1 (SCH9): with O-phospho-L-threonine at 308, O-phospho-L-serine at 473
  p-T308,S473-AKT1 (YPK1): with O-phospho-L-threonine at 308, O-phospho-L-serine at 473
Evidence (PubMed): 17030608, 15538381, 12198173

3. BRF1 Complex recruits RNA degradation activities
Reaction: Exosome Complex + XRN1 + DCP2 + BRF1:mRNA Complex + DCP1(1-582) => BRF1:mRNA Degradation Complex
Takes place in: cytosol
Where:
  Exosome Complex = complex of RRP40, Exosome Ring Hexamer, DIS3, CSL4, RRP4
  Exosome Ring Hexamer = complex of RRP46, SKI6, RRP43(1-276), RRP45, RRP42, MTR3
  BRF1:mRNA Degradation Complex = complex of Exosome Complex, XRN1, DCP2, BRF1:mRNA Complex, DCP1(1-582)
Evidence (PubMed): 14976220, 11719186, 15687258, 17369404

Genes (16): CSL4, CTH1, DCP1, DCP2, DIS3, MTR3, RRP4, RRP40, RRP42, RRP43, RRP45, RRP46, SCH9, SKI6, XRN1, YPK1